Organism: Solanum tuberosum
Source: MapMan bin assignment (PLAZA 5.0)

Genes assigned to this bin (1):
- LOC102606375 (splicing factor 3B subunit 3-like)

MapMan bin: RNA processing > pre-mRNA splicing > U2-type-intron-specific major spliceosome > U2 small nuclear ribonucleoprotein particle (snRNP) > splicing factor 3B complex > component SF3B3
Identifier: 16.2.1.2.4.3
Parent bin: RNA processing > pre-mRNA splicing > U2-type-intron-specific major spliceosome > U2 small nuclear ribonucleoprotein particle (snRNP) > splicing factor 3B complex
